Pyridoxal 5'-phosphate biosynthesis in Planococcus massiliensis

Class: Cofactor biosynthesis. Proteins placed by automatic annotation (unreviewed entries).

Member: pyridoxal 5'-phosphate synthase (glutamine hydrolyzing) (EC 4.3.3.6). Genes: pdxS (BN1080_00068, A0A098EHA5)
  aldehydo-D-ribose 5-phosphate + D-glyceraldehyde 3-phosphate + L-glutamine = pyridoxal 5'-phosphate + L-glutamate + phosphate + 3 H2O + H(+) [RHEA:31507]
Member: pyridoxal 5'-phosphate synthase (glutamine hydrolyzing) (EC 4.3.3.6); glutaminase (EC 3.5.1.2). Genes: pdxT (BN1080_00067, A0A098EFU1)
  aldehydo-D-ribose 5-phosphate + D-glyceraldehyde 3-phosphate + L-glutamine = pyridoxal 5'-phosphate + L-glutamate + phosphate + 3 H2O + H(+) [RHEA:31507]
  L-glutamine + H2O = L-glutamate + NH4(+) [RHEA:15889]
